Organism: Stackebrandtia endophytica. Proteins placed by automatic annotation (unreviewed entries).

Sub-pathway: glycine from L-serine
Step 1 of 1: glycine hydroxymethyltransferase (EC 2.1.2.1). Genes: glyA (FB566_2707, A0A543AX52)
  (6R)-5,10-methylene-5,6,7,8-tetrahydrofolate + glycine + H2O = (6S)-5,6,7,8-tetrahydrofolate + L-serine [RHEA:15481]

Pathway: glycine biosynthesis (amino-acid biosynthesis) in Stackebrandtia endophytica.
